Triacylglycerol biosynthesis in Phycicoccus elongatus Lp2

Class: Glycerolipid metabolism. Proteins placed by automatic annotation (unreviewed entries).

Member: diacylglycerol O-acyltransferase (EC 2.3.1.20). Genes: BN10_350003 (N0DYZ0), BN10_520014 (N0DZP4), BN10_900043 (N0E396)
  an acyl-CoA + a 1,2-diacyl-sn-glycerol = a triacyl-sn-glycerol + CoA [RHEA:10868]
